L-cysteine biosynthesis in Burkholderia lata

Class: Amino-acid biosynthesis. Proteins placed by automatic annotation (unreviewed entries).

Sub-pathway: L-cysteine from L-serine
Step 2 of 2: cysteine synthase (EC 2.5.1.47). Genes: Bcep18194_A4168 (Q39IF1)
  O-acetyl-L-serine + hydrogen sulfide = L-cysteine + acetate [RHEA:14829]
